Organism: Canis lupus familiaris

Ligands in cell-cell communication lists:
1. DHH: listed by ConnectomeDB2025; inferred from the human pair; PMID 10050855, 9811851
2. IHH: listed by ConnectomeDB2025; inferred from the human pair; PMID 10050855, 8662546, 9811851
3. SCUBE2: listed by ConnectomeDB2025; inferred from the human pair; PMID 19480626
4. SHH: listed by ConnectomeDB2025; inferred from the human pair; PMID 10050855, 9811851

Receptor: PTCH1